very long chain fatty acid biosynthesis I in Chlorella ohadii
Subsystem of Chlorella Ohadii GEM (fayazsoleymani/c_ohadii_GEM), a genome-scale metabolic model of Chlorella ohadii. It holds 3 reactions and 4 genes.
The model file names no subsystems; reactions are grouped by the subsystem or pathway that their identifiers have in BiGG, VMH, KEGG or MetaCyc, so a group may be only a fragment of its pathway.

- Very-Long-Chain-3-Hydroxyacyl-CoAs [endoplasmicReticulum] → pmet_RXN-11750 [0]. very-long-chain 3-hydroxyacyl-CoA dehydratase (EC 4.2.1.134), encoded by KAI7840075.1 or KAI7842983.1.
- 2 Reduced-ferredoxins + 2 H+ + 2-oxoglutarate + L-glutamine → 2 Oxidized-ferredoxins + 2 L-glutamate in the thylakoidPlastid. glutamate synthase;glutamate synthase (ferredoxin) (EC 1.4.7.1), encoded by KAI7840705.1.
- 2 geranylgeranyl diphosphate [mitochondrion] + 0.000450527 prot_KAI7846180.1 [0] → 2 diphosphate [mitochondrion] + 15-cis-phytoene [mitochondrion]. phytoene synthase;15-cis-phytoene synthase (EC 2.5.1.32), encoded by KAI7840748.1.